# Protein homeostasis > ubiquitin-proteasome system > ubiquitin-fold protein conjugation > Cullin-based ubiquitylation complexes > CUL3-BTB E3 ubiquitin ligase complexes > BTB/POZ substrate adaptor activities > substate adaptor (BPH1)

Organism: Gossypium hirsutum
Source: MapMan bin assignment (PLAZA 5.0)

Genes assigned to this bin (1):
- Gohir.D01G138700

Identifier: 19.2.2.8.2.2.5
Parent bin: Protein homeostasis > ubiquitin-proteasome system > ubiquitin-fold protein conjugation > Cullin-based ubiquitylation complexes > CUL3-BTB E3 ubiquitin ligase complexes > BTB/POZ substrate adaptor activities
